Phytohormone action > signalling peptides > NCRP (non-cysteine-rich-peptide) category > CEP-peptide activity > CEP-precursor polypeptide
Olea europaea, MapMan bin assignment (PLAZA 5.0)

Identifier: 11.10.1.3.1
Parent bin: Phytohormone action > signalling peptides > NCRP (non-cysteine-rich-peptide) category > CEP-peptide activity

Genes assigned to this bin (18):
Oeu004844.1, Oeu004845.1, Oeu004848.1, Oeu004849.1, Oeu004858.1, Oeu004861.1, Oeu009746.1, Oeu011707.1, Oeu014070.1, Oeu049318.1, Oeu050758.1, Oeu050760.1, Oeu050761.1, Oeu050764.1, Oeu050765.1, Oeu050767.1, Oeu050769.1, Oeu057156.1
